# Base excision repair - Nocardioides jishulii
KEGG pathway noi03410
Organism: Nocardioides jishulii (Prokaryotes > Bacteria > Actinomycetota > Nocardioides)
Derived from the reference map by orthology, which does not show that the pathway is active here.
Only part of this genome's gene assignments is listed here.
Class: Genetic Information Processing > Replication and repair

## Genes
- xth (FCL41_03545): exodeoxyribonuclease III [K01142; EC 3.1.11.2]
- FCL41_06160: deoxyribonuclease IV [K01151; EC 3.1.21.2]
- FCL41_16625: deoxyribonuclease IV [K01151; EC 3.1.21.2]
- FCL41_14690: DNA-3-methyladenine glycosylase I [K01246; EC 3.2.2.20]
- ligA (FCL41_05095): NAD-dependent DNA ligase LigA [K01972; EC 6.5.1.2]
- polA (FCL41_06515): DNA polymerase I [K02335; EC 2.7.7.7]
- FCL41_15110: A/G-specific adenine glycosylase [K03575; EC 3.2.2.31]
- FCL41_13740: uracil-DNA glycosylase [K03648; EC 3.2.2.27]
- FCL41_02870: mismatch-specific DNA-glycosylase [K03649; EC 3.2.2.28]
- FCL41_05075: mismatch-specific DNA-glycosylase [K03649; EC 3.2.2.28]
- FCL41_10170: DNA-3-methyladenine glycosylase [K03652; EC 3.2.2.21]
- FCL41_04730: Fpg/Nei family DNA glycosylase [K05522; EC 3.2.2.-, 4.2.99.18]
- FCL41_09705: hypothetical protein [K05522; EC 3.2.2.-, 4.2.99.18]
- FCL41_00420: Fpg/Nei family DNA glycosylase [K10563; EC 3.2.2.23, 4.2.99.18]
- mutM (FCL41_05470): bifunctional DNA-formamidopyrimidine glycosylase/DNA-(apurinic or apyrimidinic site) lyase [K10563; EC 3.2.2.23, 4.2.99.18]
- nth (FCL41_15760): endonuclease III [K10773; EC 3.2.2.-, 4.2.99.18]
- FCL41_05355: DNA-3-methyladenine glycosylase 2 family protein [K13529; EC 3.2.2.21]
- FCL41_03215: uracil-DNA glycosylase [K21929; EC 3.2.2.27]
